Organism: Lupinus albus. Proteins placed by automatic annotation (unreviewed entries).

Sub-pathway: chorismate from D-erythrose 4-phosphate and phosphoenolpyruvate
Step 1 of 7: 3-deoxy-7-phosphoheptulonate synthase (EC 2.5.1.54). Genes: Lalb_Chr23g0270441 (A0A6A4MVK0), Lalb_Chr23g0270411 (A0A6A4N3W6), Lalb_Chr23g0270431 (A0A6A4N7J3), Lalb_Chr23g0270421 (A0A6A4NI33), Lalb_Chr18g0060501 (A0A6A4P0W9), Lalb_Chr17g0344241 (A0A6A4PAF6), Lalb_Chr10g0102491 (A0A6A4PW17), Lalb_Chr04g0253071 (A0A6A5MDY1)
  D-erythrose 4-phosphate + phosphoenolpyruvate + H2O = 7-phospho-2-dehydro-3-deoxy-D-arabino-heptonate + phosphate [RHEA:14717]
Step 5 of 7: shikimate kinase (EC 2.7.1.71). Genes: Lalb_Chr13g0296211 (A0A6A4PIA6), Lalb_Chr12g0203521 (A0A6A4PMJ7)
  shikimate + ATP = 3-phosphoshikimate + ADP + H(+) [RHEA:13121]
Step 6 of 7: 3-phosphoshikimate 1-carboxyvinyltransferase (EC 2.5.1.19). Genes: Lalb_Chr12g0208181 (A0A6A4PNT7), Lalb_Chr07g0189911 (A0A6A5MWN1)
  3-phosphoshikimate + phosphoenolpyruvate = 5-O-(1-carboxyvinyl)-3-phosphoshikimate + phosphate [RHEA:21256]
Step 7 of 7: chorismate synthase (EC 4.2.3.5). Genes: Lalb_Chr06g0162271 (A0A6A4QCV5), Lalb_Chr02g0142141 (A0A6A4QYG0)
  5-O-(1-carboxyvinyl)-3-phosphoshikimate = chorismate + phosphate [RHEA:21020]

Not placed at a step:
Other members. Genes: Lalb_Chr16g0383431 (A0A6A4PCU9)

Pathway: chorismate biosynthesis (metabolic intermediate biosynthesis) in Lupinus albus.
